1,6-anhydro-N-acetylmuramate degradation in Bradyrhizobium manausense

Class: Amino-sugar metabolism. Proteins placed by automatic annotation (unreviewed entries).

Member: anhydro-N-acetylmuramic acid kinase (EC 2.7.1.170). Genes: anmK (AOQ71_09525, A0A0R3DZT9)
  1,6-anhydro-N-acetyl-beta-muramate + ATP + H2O = N-acetyl-D-muramate 6-phosphate + ADP + H(+) [RHEA:24952]
